Bacterial chemotaxis - Sphingomonas lutea
KEGG pathway slut02030
Organism: Sphingomonas lutea (Prokaryotes > Bacteria > Alphaproteobacteria > Sphingomonas)
Genes are placed on KEGG's reference pathway by orthology. The organism may not use every step.
Only part of this genome's gene assignments is listed here.
Class: Cellular Processes > Cell motility

Interactions and regulation (reference wiring, genes placed by orthology):
  H9L13_07145 [cheA] activates cheB by phosphorylation.

Genes:
  H9L13_07165: protein-glutamate O-methyltransferase CheR [K00575; EC 2.1.1.80]
  H9L13_07145: chemotaxis protein CheA [K03407; EC 2.7.13.3]
  cheB (H9L13_07160): chemotaxis-specific protein-glutamate methyltransferase CheB [K03412; EC 3.1.1.61, 3.5.1.44]
